One subsystem of EMBL GEMs Granulicoccus phenolivorans DSM 17626, a genome-scale metabolic model of Granulicoccus phenolivorans DSM 17626: 4 reactions and 6 genes.
The model file names no subsystems; reactions are grouped by the subsystem or pathway that their identifiers have in BiGG, VMH, KEGG or MetaCyc, so a group may be only a fragment of its pathway.

- L-Alanine + H2O + Nicotinamide adenine dinucleotide => H+ + Nicotinamide adenine dinucleotide - reduced + Ammonium + Pyruvate in the cytosol. L-alanine dehydrogenase (EC 1.4.1.1), encoded by WP_026926931.1.
- Glyceraldehyde 3-phosphate + L-Glutamine + Alpha-D-Ribose 5-phosphate => L-Glutamate + H+ + 3 H2O + Phosphate + Pyridoxal 5'-phosphate in the cytosol. Pyridoxal-5-phosphate synthase, encoded by WP_026927078.1 and WP_035758457.1.
- N2-Acetyl-L-ornithine + L-Glutamate <=> N-Acetyl-L-glutamate + Ornithine in the cytosol. Ornithine transacetylase (EC 2.3.1.35), encoded by WP_026925727.1 or WP_026926801.1.
- L-Glutamate 5-semialdehyde + H2O + Nicotinamide adenine dinucleotide => L-Glutamate + 2 H+ + Nicotinamide adenine dinucleotide - reduced in the cytosol. PUTA3 (EC 1.2.1.88), encoded by WP_035758461.1.

Genes: WP_026926931.1, WP_026925727.1, WP_026926801.1, WP_026927078.1, WP_035758457.1, WP_035758461.1

Subsystem: Amino Acid Metabolism